Mycobacterium tuberculosis str. Haarlem

Carbohydrate-active enzymes of this genome, by CAZy family (locus or protein name [GenBank protein]).
Taxonomy ID: 395095
Lineage: cellular organisms; Bacteria; Bacillati; Actinomycetota; Actinomycetes; Mycobacteriales; Mycobacteriaceae; Mycobacterium; Mycobacterium tuberculosis complex; Mycobacterium tuberculosis
Glycoside Hydrolases (GH) in 31 proteins; GlycosylTransferases (GT) in 45 proteins; Carbohydrate Esterases (CE) in 16 proteins; Carbohydrate-Binding Modules (CBM) in 6 proteins

GH3
  TBHG_00186 [EBA44194.1]
  TBHG_00238 [EBA44241.2]
GH5
  TBHG_03026 [EBA43281.1]
GH6
  TBHG_00062 [EBA44077.1]
GH12
  TBHG_03961 (fragment) [EBA41557.1]
GH13
  TBHG_01314 [EBA41783.1]
  TBHG_00126 [EBA44135.1]
  TBHG_01541 [EBA41991.1]
  TBHG_02411 [EBA42805.1]
GH15
  TBHG_02341 [EBA42736.1]
GH16
  TBHG_00311 [EBA40843.2]
GH38
  TBHG_00644 [AGV30551.1]
GH57
  TBHG_02960 [AGV30867.1]
GH65
  TBHG_01964 [EBA42384.1]
  TBHG_03338 [AGV30905.1]
GH76
  TBHG_00360 [EBA40890.1]
GH77
  TBHG_01740 [EBA42173.1]
GH92
  TBHG_00581 [EBA41101.1]
GH183
  TBHG_01711 [EBA42148.2]
  TBHG_03643 [EBA43810.2]
GHnc
  TBHG_01839 [EBA42264.1]
  TBHG_01214 [EBA41689.1]
  TBHG_02327 [EBA42723.1]
  TBHG_00855 [EBA41358.1]
  TBHG_03834 [AGV30972.1]
  TBHG_02391 [EBA42786.1]
  TBHG_01006 [EBA41497.1]
  TBHG_02461 [EBA44287.1]
GT1
  TBHG_02888 [EBA43153.1]
  TBHG_02892 [EBA43157.1]
  TBHG_01507 [EBA41957.1]
  TBHG_01505 [EBA41955.1]
  TBHG_02671 [AGV30827.1]
GT2
  TBHG_02887 [EBA43152.2]
  TBHG_03724 [EBA43890.1]
  TBHG_03746 [EBA43910.1]
  TBHG_03201 [EBA43446.2]
  TBHG_01480 [EBA41931.1]
  TBHG_00691 [EBA41203.1]
  TBHG_03569 [EBA43740.2]
  TBHG_01499 [EBA41950.1]
  TBHG_01495 [EBA41946.1]
  TBHG_01500 [EBA41951.1]
  TBHG_01497 [EBA41948.1]
  TBHG_03720 [EBA43886.1]
  TBHG_02010 [EBA42426.2]
  TBHG_00537 [EBA41058.1]
GT4
  TBHG_00225 [EBA44231.1]
  TBHG_00554 [EBA41075.1]
  TBHG_02961 [EBA43220.1]
  TBHG_02140 [EBA42546.1]
  TBHG_01195 [EBA41671.1]
  TBHG_01714 [EBA42151.1]
  TBHG_00484 [EBA41009.1]
  TBHG_02548 [EBA42838.1]
GT20
  TBHG_03434 [EBA44392.1]
GT28
  TBHG_02107 [AGV30756.1]
GT35
  TBHG_01315 [EBA41784.1]
GT39
  TBHG_00986 [EBA41479.2]
GT51
  TBHG_00050 [EBA44065.2]
  TBHG_03617 [EBA43784.1]
GT53
  TBHG_03732 [EBA43897.2]
  TBHG_03731 [AGV30964.1]
  TBHG_03733 [EBA43898.2]
GT81
  TBHG_01191 [EBA41667.1]
GT83
  TBHG_01596 [EBA42043.1]
GT85
  TBHG_03730 [EBA43896.1]
GT87
  TBHG_02133 [EBA42539.1]
  TBHG_01142 [EBA41621.1]
GT89
  TBHG_03743 [EBA43907.2]
GT119
  TBHG_02108 [EBA42517.1]
  TBHG_00017 [EBA44034.1]
GTnc
  TBHG_01506 [EBA41956.1]
CE1
  TBHG_03741 [EBA43905.1]
  TBHG_00129 [EBA44138.1]
  TBHG_03742 [EBA43906.1]
  TBHG_01841 [EBA42266.1]
  TBHG_03935 (fragment) [AGV30588.1]
  TBHG_00931 (fragment) [EBA41433.1]
CE4
  TBHG_01080 [EBA41562.1]
CE5
  TBHG_03384 [EBA43611.1]
  TBHG_03385 [EBA43612.1]
  TBHG_01717 [EBA42154.2]
  TBHG_01940 [EBA42360.1]
  TBHG_02239 [EBA42640.2]
  TBHG_04178 (fragment) [AGV30963.1]
CE9
  TBHG_03271 [EBA43513.1]
CE14
  TBHG_01066 [EBA41552.1]
  TBHG_01154 [EBA41632.1]
CBM2
  TBHG_01944 [EBA42364.1]
CBM13
  TBHG_01398 [EBA41860.1]
CBM48+GH13
  TBHG_01540 [EBA41990.1]
  TBHG_01313 [EBA41782.1]
  TBHG_01542 [EBA41992.1]
CBM50+CBM50+CBM50
  TBHG_01272 [EBA41743.1]